Organism: Grimontia indica. Proteins placed by automatic annotation (unreviewed entries).

Sub-pathway: (S)-ureidoglycolate from allantoate (aminidohydrolase route)
Step 1 of 1: allantoicase (EC 3.5.3.4). Genes: alc (D515_04189, R1GYL0)
  allantoate + H2O = (S)-ureidoglycolate + urea [RHEA:11016]

Not placed at a step:
Member: ureidoglycolate lyase (EC 4.3.2.3). Genes: allA (D515_04188, R1IUX0)
  (S)-ureidoglycolate = urea + glyoxylate [RHEA:11304]

Pathway: (S)-allantoin degradation (nitrogen metabolism) in Grimontia indica.
